One subsystem of 2763667.3 (emmamglass/ProbioticsAndWomensHealth), a genome-scale metabolic model of Wansuia hejianensis: 3 reactions and 18 genes.
The model file names no subsystems; reactions are grouped by the subsystem or pathway that their identifiers have in BiGG, VMH, KEGG or MetaCyc, so a group may be only a fragment of its pathway.
Gene identifiers with a prefix, such as cbol:CGC65_23395, appear to be sequence matches in KEGG and can belong to other species.

1. Transketolase, Putative, EC 2.2.1.1
   D-fructose-6-phosphate + Glyceraldehyde3-phosphate ⇌ D-Erythrose4-phosphate + D-Xylulose5-phosphate  (cytosol)
   Genes: cbol:CGC65_23395 or cbol:CGC65_23390 or awo:Awo_c23280 or csci:HDCHBGLK_00806 or obj:EIO64_02855 or rto:RTO_02150 or csci:HDCHBGLK_00807 or rob:CK5_02620 or msed:E3O41_03685 or apv:Apar_0129 or mlv:CVS47_03136 or obj:EIO64_02850

2. Sedoheptulose 1,7-Bisphosphate D-Glyceraldehyde-3-Phosphate-Lyase, EC 4.1.2.-, 4.1.2.13
   Glycerone-phosphate + D-Erythrose4-phosphate ⇌ Sedoheptulose 1,7-bisphosphate  (cytosol)
   Genes: rob:CK5_21960 or pgm:PGRAT_23520 or bpro:PMF13cell1_00232 or bprl:CL2_16270 or cmiu:B1H56_08575

3. ATP:sedoheptulose 7-phosphate, EC 2.7.1.14
   beta-D-Sedoheptulose + ATP ⇌ ADP + H+ + Sedoheptulose7-phosphate  (cytosol)
   Genes: plw:D5F53_09885

Genes: cbol:CGC65_23395, cbol:CGC65_23390, awo:Awo_c23280, csci:HDCHBGLK_00806, obj:EIO64_02855, rto:RTO_02150, csci:HDCHBGLK_00807, rob:CK5_02620, msed:E3O41_03685, apv:Apar_0129, mlv:CVS47_03136, obj:EIO64_02850, rob:CK5_21960, pgm:PGRAT_23520, bpro:PMF13cell1_00232, bprl:CL2_16270, cmiu:B1H56_08575, plw:D5F53_09885

Subsystem: Carbon fixation in photosynthetic organisms